uterine corpus endometrial carcinoma (part 2 of 3)
Mus musculus, Rat Genome Database disease ontology annotations

A uterine corpus cancer that is derives from the inner lining of the uterus.

Identifier: DOID:0050939
Parent terms: is a endometrial carcinoma; is a uterine corpus cancer
Evidence codes: ISO sequence orthology

Genes annotated directly: ISO from ClinVar, continued:
Gtf2h3, Adgrl3, Atp10d, Gdi2, Rnf8, Mtnr1b, Fam91a1, Pno1, Cpe, Mcm10, Adgrg3, Cenpv, Cep295, Prkaa1, Kcnk5, Rnf150, Snapc4, Dpp7, Ces5a, Esrp2, Sco1, Gtf3c6, Dlk2, Snx12, Sgcg,
Chd4, Ppm1n, Zc3h7a, Plpp2, Cul4b, Mob3a, Tle5, Llph, Ccser2, Nmrk1, Fam90a1b, Gabrr3, Ppfia2, Thsd7b, Prr12, Cecr2, Lrp1b, Mtdh, Tomm7, Rnd1, Uba7, Eri3, Capza2, Rfc5, Sh3rf2,
Vav3, Il17rd, Dpy19l3, D130043K22Rik, Enpp5, Cep89, Hnrnpl, Atp5f1b, Map2, Slc25a23, Mycbpap, Nap1l1, 1700010I14Rik, Sdf4, Ociad1, Calr, Cfap263, Ccdc22, Dctn4, Lifr, Kxd1, Top3a, Slc4a3, Nelfb, Vamp7,
Enpp4, Rps12, Niban2, Inppl1, Ino80d, Xpo5, Klhl2, Eed, Lrrc47, Afg2b, Traj19, Rasgrp3, Tdrd7, Fhl1, Zfc3h1, Plch2, Tns4, Slc19a3, Vwa8, Chchd3, Slc66a2, Arhgap10, Slc7a5, Lmbr1l, Timm50,
Arid2, Trrap, Cdc7, Stil, Acsm1, Tmf1, Ndrg3, Ndor1, Senp6, Plxna4, Apip, Tango2, Rab22a, Ruvbl1, Clic5, Pan3, Rasal1, Ermn, Potefam3e, Col14a1, Macrod1, Dlst, Mgll, Rbm48, Sdr39u1,
Hspa13, Akap12, Clxn, Ldlrad3, Fam216b, Rbm26, Qrich1, Gcfc2, Aurkc, Gpcpd1, Cabin1, Zfp607a, Map4k5, Cd5, Ttll4, Spag9, Arcn1, Gzme, Lgr6, Nefm, Adamts18, Nelfcd, Cbs, Nsun6, Cdh10,
Dab1, Rapgef5, Slc16a13, Rgp1, Rb1, Tbc1d9b, Trim37, Cilk1, Eps15, Mrpl10, Higd1a, Arnt, Lcor, Bltp3a, Slc26a5, Rtkn2, Stk10, Wdr74, Cerk, Grb2, Psmd4, Slc39a9, Aldh16a1, Dpp9, Ptger4,
Ncoa6, Akna, Isyna1, Mydgf, Orc3, Kirrel1, Qtgal, Trim30a, Oxa1l, Tinf2, Efna5, R3hdm4, Usp48, Plekhs1, Ankrd44, Dcdc2a, Plxna3, Adgrb1, Tle6, Slc25a26, Krt36, Ywhaz, Nrdc, Coq10b, Fyn,
Mtg2, Abhd6, G3bp1, Unkl, Cep170, Erlin1, Ppih, Uqcrb, Zc3h10, Slc45a3, Trpm6, Cdca5, Rif1, Fundc2, Slc37a1, Xrcc1, Pdss2, Plcg2, Fam216a, Cep20, Gmpr2, Tmem87b, Nrg3, St6galnac1, Cyria,
Tmem59, Chrna7, Ints13, Icam1, Tiam2, Slc4a4, Bcl7a, Ecm1, Fam8a1, Dlg5, Slc25a12, Fmnl2, Pkd1l2, Snap25, Nhlrc2, Il17ra, Gnai3, Mxi1, Ap2b1, Scamp3, Baz1a, Pigb, Ccnjl, Aven, Pde6c,
Foxred1, Pcf11, R3hcc1, Wdr46, Cdc25b, Tsc22d2, Pde1b, Rabepk, Stk36, Phf8, Gp6, Ndufs5, Necap2, Gsdme, Ptpn13, Bbs12, Nqo2, Sema6d, Tbc1d12, Pdss1, Arhgef1, Qrsl1, Slc9a2, Arsb, Cct3,
Fbxo40, Pdzd11, Man1a, Tmem216, Btaf1, Itpr3, Kif21b, Cemip2, Scaper, Mmab, Ryr3, Atad3a, Sec23b, Heyl, Lcp1, Rbm25, Ccdc28b, Vegfc, Srp19, Fbxl14, Mfng, Fcna, Skic3, Notch4, Cxadr,
Cttnbp2nl, Hnrnpab, Adar, Slc35b3, Smarcc1, Adamts7, Fbxl18, Ccl25, Osbp, Tmem106c, Cd4, Tpm3, Kctd7, Rwdd2a, Tmtc4, Dmtf1, Ube2d3, Mrpl9, Kcnn1, Gm57858, Baiap2, Stx1a, Mark1, Ccdc57, Zfp420,
Atg3, 2510039O18Rik, Crot, Syt5, Slc25a51, Aldh1l2, Cfl1, Smoc1, Apod, Mrpl24, Slc44a1, Cdcp2, Ldah, Emd, Sf1, Eya2, Hycc2, Ttc1, Ldha, 4930444P10Rik, Sel1l, Abhd5, Flt3, Rps18, Sytl2,
Fut1, Rdx, Ttc28, Camta1, Tnks, Dhx8, Tnfrsf21, Dpp3, Bloc1s6, Rsrc2, Chd2, Smarcd2, Uxs1, Slfn14, Mpp2, Zng1, Tent4a, Catsper4, Gpr176, Nolc1, Gda, Rapgef4, Mdfic, Eif4e3, Abhd2,
Sgta, Cst3, Zfp764, Slc12a8, Vac14, Insc, Psme2, Slc2a10, Adgre1, Celf1, Ppil3, Slain2, Uqcrc1, Ldb2, Fam149a, Anxa2, Rgl3, Dap, Topbp1, Slc1a7, Nlk, Scn5a, Tmem243, L3mbtl3, Gbp5,
Disp3, Wdr89, Brf2, Arrdc4, Fam171a2, Siral2, 6430548M08Rik, Usp19, Ints6l, Clcn7, Phtf1, Cyp51, Rps3, Mettl9, Mier1, Snph, Nell1, H2bc14, Gpd2, Iqgap2, Txlna, Pigu, Arhgef28, Ecscr, Zfp384,
Tec, Dnase2a, Xrcc6, Rnf144a, Bspry, Immt, Eya1, Snrnp40, Usp7, Cstpp1, Kcnab1, Rnf5, Myo5c, Rbm34, Cald1, Snhg5, Cimip1, Tom1l1, Syne2, Clnk, Tmx3, Bnc2, Meaf6, Rnaset2a, Slc38a3,
Rapgef1, Wrn, Pde7b, Luc7l, Ldhc, Bbof1, Mapk11, Zmat4, 4833439L19Rik, Syap1, Tmc8, Cfap73, Ndufa11, Ahcyl2, Grk6, Vdr, Bckdk, Myrip, Chp1, Lrrc58, Thap4, Bora, Mrpl2, Prdm15, Ddx19a,
Gorasp2, Mrpl38, Dennd3, Bcs1l, Emb, Rbm22, Bcr, Daxx, Dcun1d3, Adck2, Rbks, Upf1, Ddhd1, Srcap, Tasor, Tgm4, Adcy6, Wdr33, Spart, Rab40c, Golga4, Adam12, Slc3a2, Tmem38b, Map3k20,
Siae, Ano7, Parp6, Saxo1, Suds3, Cwc27, Ccdc154, Trim10, Rhot2, Rubcnl, Smim24, Blmh, Rragc, Antxr2, Supt20, Spdl1, Spata9, Itgb5, St8sia5, Cacna2d4, Slc25a5, St13, Otulinl, Cmpk2, Parm1,
Prodh, Ssrp1, Grk5, Dach1, Luzp1, Spns3, Pdgfc, Kat6b, Prdx3, Cpvl, Tmem62, Tarbp2, Prxl2c, Krt86, Rasa4, Tmem218, Hif1an, Klhl32, Dnah3, Glipr1, Czib, Gls, Tac4, Kif3c, Trpt1,
Aqp5, Ptgr1, Guk1, Sgip1, Sorcs3, Msln, Kdm4b, Cmip, Spin1, Arl6ip4, Hsd17b10, Rtca, Ints4, Rad54l2, Adam8, Ak8, Glb1l3, Ctnnal1, Lrrk1, Hsdl2, Atl1, Pls3, Hcn3, Jrk, P2rx3,
Eloa, Caml, Skp2, Stk26, A1cf, Arhgap39, Zfp618, Ptdss1, Adprs, Cd244a, Gstp1, Mbtps1, Ibtk, Otulin, Cela2a, Usf1, Aqp9, Slx4, Itgb6, Ypel2, Capn3, Crat, Ttll5, Cmas, Gpr15lg,
Kif13b, Tmem63c, Tbc1d30, Elp3, Pggt1b, Ppwd1, Dnaaf1, Rragb, Ascc3, Mroh5, Rnf207, Stk39, Osbpl3, Mob3b, Bdh1, Arhgef10l, Tfb2m, Nrcam, Six4, Ift20, Mpped2, Clhc1, Phf7, Atp6v0d2, Trp73,
Seh1l, Rccd1, Clcn6, Bmp5, Bcl11a, Nfs1, Srpra, Aadat, Per2, Zfp143, Gpr85, Slc17a7, Tshz3, Ptprf, Cpsf6, Ubap2l, Thoc1, Nell2, Acsl4, Psmc4, Cct5, Ncapg2, Pdcd6ip, Eif2s2, Tnpo1,
Camkmt, Scnn1a, Cpsf3, Pibf1, Lsp1, Adgrg5, Chlsn, Abhd10, Cd55, Esrrg, Celsr1, Appl1, Plk3, Timm23, Actr5, Sdsl, Mllt10, Klkb1, Caln1, Pdia3, Plekhg7-ps1, Ap1s2, Gemin6, Crb1, Amer3,
Ncapd2, Ggh, Ctnna2, Ing1, Pabpc1, Nde1, Entpd4, Slit3, Pm20d2, Fyco1, Xirp2, Sema4f, Apobr, Pycr3, Aqp3, Eif3l, Rfwd3, Cpap, Ttc34, Nr2c1, Cyp2j9, Chtop, Ly6g5c, Rbm28, Aco1,
Tmem38a, Rbm33, Abcg1, P3h3, Ccdc92, Atg2b, Dph6, Slc75a1, Ripor3, Wfdc3, Naa40, Safb, Nrxn3, Sde2, Sec16a, Acin1, Vps50, Alkbh5, Rgs22, Vps33b, Rnft1, Tnpo2, Lrpap1, Lrrfip1, Pygl,
Cobll1, Pgap6, Zfp422, Lonrf2, Plcd3, Etfbkmt, Mgat5, Angptl4, Sdhb, Ube2m, Ap3d1, Tln1, Mpc1, Rps6ka5, Ubash3b, Ddx56, Sec14l5, Col22a1, Gcnt1, Cyb561, Syt2, Mrps35, Get4, Tmem9b, Igfn1,
Fbf1, Naa16, Crebbp, Ptpn1, Tacc3, Unc13a, Cgref1, Stx11, Hhipl2, Pdzrn3, Son, Iws1, Acsm3, Slc17a8, Trappc10, Cdc25c, Foxn4, Ireb2, Acot8, Tlk2, Esrp1, Jarid2, Rxrb, Farp2, Zfp619,
Slc30a9, Srp72, Fam3c, Ttc7b, Il16, Bmper, Lyar, Adamts19, Xpo6, Gmfb, Bst1, Dcaf4, Tns1, Cyb5d2, Dram2, Mast4, Fosl2, B4galnt2, Tmem120a, Cul2, Crybg2, Atp13a4, Mex3a, Usp42, Cyp4f18,
Hsp90ab1, Stxbp5, Ubr2, Cacng8, Adam10, Cog3, Rps6kl1, Cdkn2aip, Elk4, Zdhhc8, Hdac5, Ccnq, Pgk1, Fbln2, Cast, Trappc13, Rpl37a, Capn1, Plekhg1, Camk4, Cgrrf1, Tmem198, Klf4, Sema5a, Ppargc1b,
Dffa, Fam219a, Uhrf1, Cops6, Ncaph, Astn2, Rcc1, Mbd3, Plin1, Tmed9, Brpf1, Jpt1, Hspbap1, Haghl, Supt5, Mocs2, Rps6ka4, Rasl10b, Setdb1, Wasf1, Erich3, Tti1, Usp24, Aph1b, Rgs2,
Golga3, Pygo1, Epn2, Atp5po, Rpf2, Cd99, Gatd3a, Zfyve28, Slit2, Mtch1, Pcyt2, Zfp704, Usp54, Pkd1, Creb3l4, Sncg, Eif5, Hmgb1, Ssr2, Srgn, Dennd2d, Dip2b, Grip2, Nampt, 4933427D14Rik,
Ccm2, Lbp, Tmem116, Zcchc4, Ltn1, Ints15, Upf3b, Plxnb1, Vps4b, Ap2m1, Smurf1, Prkar2a, Tcfl5, Fryl, Cep126, Zfp395, Csnk2a1, Sag, Septin7, Trappc6b, Scg3, Sidt1, Jmy, Ezh1, Chodl,
Rc3h2, Grb14, Clvs2, Exo1, Adcy9, Crebrf, Kif20a, Tubgcp5, Med4, Chgb, Arhgap30, Aldh9a1, Mier3, Erc1, Sec11a, Tex10, Map2k4, Nedd4l, Fstl5, Rtf1, Grin2d, Il23r, Ogt, Mettl22, Tmtc1,
Zfhx3, Fndc3a, Dhx9, Plcxd1, Astn1, Atp13a5, Lpp, Mea1, Wdr59, Flcn, Mt2, Tsen15, Tube1, Epb42, Pcgf6, 1700016H13Rik, Pank2, Uhrf2, Marchf6, Stip1, Marco, Cimip5, Nr3c1, Ttc14, Naaladl1,
Slc25a13, Tpgs2, Itgb1, Kif21a, Stum, Neo1, Stim2, Ehf, Klhdc9, Nr4a1, Bmp2k, Selenom, Trpc4ap, Acox1, Espn, Ensa, Prkch, Pola1, Thrap3, Atf3, Trim24, Cse1l, Sidt2, Ndst1, Gmnn,
Commd2, Ciz1, Aifm3, Map1lc3a, Dnah17, Usp35, Mast3, Nae1, Btf3l4, Sbno1, Khk, Tardbp, R3hdm1, Slx4ip, Slc9b2, Sds, Mfsd2a, Erich1, Plxdc2, Klhl24, Dhx15, Nek11, Vps53, Agl, Sclt1,
Ranbp3, Inpp5e, Ak5, Kcnt2, Cog8, Cdc20, Otud4, Cilp2, Slc5a6, Hook2, Trip13, Ncstn, Cdc37, Ccng1, Fnbp1l, Pitpna, Phb2, Ap5z1, Map3k4, Tmem183a, Kcnj2, Tra2b, Oscp1, Hmgn3, Grk4,
Capn5, Epha7, Fbxo28, Dop1a, Trub2, Rnf11, Vcan, Rab11fip3, Cyp21a1, Reps2, Nol10, Pcsk2, Rad52, Sfxn4, Zfp397, Derl1, Fbl, Hagh, Klhl7, Cotl1, Rcor1, Myo1c, Trappc2l, Grm5, Grhl2,
Gbp7, Creb3l2, Sack1e, Pde4dip, Msl1, Rnf167, Slc12a9, Wdr1, Ano3, Rbm10, Cers6, E2f3, Osbpl10, Abca6, Snupn, Gins1, Stag1, Grcc10, Cog5, Mix23, Sorbs1, Rps3a1, She, Cdc34, Grk3,
Ipo8, Nxpe3, Trappc3, Sec31a, Marchf2, Wdr70, Eif2ak1, Snf8, Ankrd13a, St3gal2, Traj18, Tsga10, Igf2bp3, Orm2, Poglut3, Brsk1, Lrrc49, Itgax, Elac2, Tgfbr3, Supt3, Wdr49, Nup88, Inpp5a, Dmgdh,
Mkln1, Gapvd1, Mri1, Dhrs11, Slc16a7, Eif3b, Rorc, Hexa, Btbd7, Snx29, D930020B18Rik, Crybb3, Lrwd1, Pnma8a, Supt6, Wdr75, Atg13, Hmgcs1, Tert, Trdmt1, Orc5, Cyp2b10, Slco1c1, Rarb, BC028528,
Itgbl1, Ca2, Mta2, Nop53, Cttnbp2, Eno1, Lama2, Dglucy, Dnajc3, Bcl2l11, Htra2, Ubash3a, Gfpt2, Slc16a10, Malsu1, Reps1, Hexb, Map2k6, Hid1, Fau, Klhl5, Psmd11, Kif3a, Fkbp3, Afap1l2,
Letmd1, Akap8, Eri1, Ccdc68, Agpat3, Sh3d19, Fam241b, Cherp, Dlx3, Ppfia1, Mtf1, Arhgap24, Brwd3, Ephx4, Sv2a, Tuba1b, Zmpste24, Phka2, Adcy4, Ahcy, Tacc2, Mmp11, Ahnak, Rpl23a, Ube2g2,
Cep55, Tmem184c, Ern1, Sepsecs, Fn3k, Usp16, Blnk, Snrpg, Dscam, Kctd19, Lrp3, Nfkb1, Vstm2b, Lin7a, Tmc4, Camsap2, Spire2, Plec, Nr2e3, Mak16, Myo6, Mier2, Pcdh19, Nkiras1, Clip4,
Sox6, H2-DMb1, Ap3b1, Zfand5, Sbsn, H3f3b, Mctp2, Prmt7, Tfrc, Ulbp1, Prnd, Cdc27, Usp13, Tra2a, Cd22, Tg, Pus10, Tet3, Spats2l, Il2rg, Ccdc149, Mobp, Lin9, Tulp2, Tead1,
Pnn, Psph, Dapk2, Efhb, Lacc1, Stx18, Chd6, Tmem170b, Rps6kc1, Wasf2, Ceacam10, Nras, Sgcb, C1d, Mgst2, Nub1, Dnah7b, Prlr, Galns, Wdr93, Ibsp, Phkb, Atp5me, Cux2, Enpep,
Zc3h12b, Spink5, Wrnip1, Supv3l1, Ccdc13, Zbtb6, Hspa9, Serpinc1, Mlx, Efcab14, Washc5, Gimap4, Cd36, Itk, Klk7, Ddx41, Fam135a, Ehd4, Rigi, Kcnma1, Arl4a, Mga, Commd8, Trappc14, Rufy2,
Cped1, Trim66, Mlf2, Utp25, Mmp15, Eno2, Cpne8, Zzef1, Adgrd1, Saxo6, Bzw2, Zfp385c, Tc2n, Fhl5, Dars1, Surf6, Sirpb1a, Gm973, Bicd2, Slc2a5, Ro60, Zdhhc3, Efcab11, Bard1, Icam2,
Il1r2, Exoc3l, Tgfb1i1, Impg1, Unc13c, Pyy, Tmem126b, Bptf, Bcl2l12, Eaf1, Cacna1e, Tmem33, Rabep1, Ddx17, Ubxn11, Gria3, BC051019, Syngr1, Nucleolin, Fam184a, Clcn3, Herc1, Alg6, Rbbp8nl, Rsbn1,
Galnt9, Tmprss9, Wfikkn1, Fam241a, Mlxip, Card19, Ecpas, Vwa5b1, Dnah14, Acp6, C7, Kif27, Musk, Mapre2, Armc6, Mdga2, Csdc2, Atp9a, Hdac2, Aanat, Pwwp3a, Rnf149, Tfpt, Ckm, Dusp19,
Psmc5, Parl, Lamp2, Trak2, Inpp5b, Irf6, Btbd3, Prpf18, Gnao1, Zfp2, Qars1, Csn1s1, Tbx2, Cyp4v3, Tnk1, Ubr4, Tbcd, Sik3, Znfx1, Ccs, Zdhhc15, Card10, Timm10, Trip12, Ccnb1,
Dcp2, Corin, Hira, Syp, Twf2, Homer1, Atpsckmt, Art4, Virma, Dyrk4, Atp8b3, Acot11, Twsg1, Nop58, Dgke, Galnt1, Sohlh1, Sart3, Fsaf1, Fmr1, Epha1, Wbp11, Rerg, Mtnap1, Ranbp2,
Sirpa, Gstz1, Rfx1, Raver1, Pla1a, Ggct, Sufu, Sult2a1, Ogg1, Dync2i1, Pnpla8, Map3k15, Ahi1, Ptprg, Zfp862-ps, Klk15, Bco1, Tnfaip2, Slc25a34, Inpp5k, Tarbp1, Uhmk1, P3h1, Ppia, Parvb,
Stam, Tiparp, Cdc25a, Sdcbp, Sfrp1, Ulbp3, Drg2, Fxyd3, Hcfc1r1, Usp37, Arhgap23, Myo19, Myrf, Tbc1d23, Hunk, Lnpk, Slc12a7, Gcc2, Prdx6, Arl1, Cfap46, Micall2, Mphosph8, Papss1, Tnk2,
Hsp90b1, Iqcb1, Brpf3, Fam13a, Pcgf3, Nkx2-2, Erbb4, Lemd3, Meltf, Ptp4a2, Calm1, Tanc2, Mrs2, Cyp2s1, Slc22a3, Iars1, Ltbp4, Gria2, Ldhb, Adam17, Abi1, Sanbr, Mrc2, Glmp, Srek1ip1,
Elof1, Sf3b3, Alkbh3, Mmgt1, Clec12a, Fhip2b, Naa10, Mroh6, Gtf2h5, Farp1, Ssh1, Saxo2, Ncoa1, Papola, Polh, Plekha4, Ift88, Kcnk2, Trit1, Spef2, Slc23a3, Scarf1, Slc29a4, Cert1, Klk10,
Vwa5a, H2-Aa, Tbc1d15, Siglecl1, Cmc1, Crk, Asb8, Csnk1a1, Ndufab1, Acp2, Ppp4r2, Trpv1, Plekhd1, Col19a1, Dcaf7, Dram1, Srrm2, Cfap144, Pik3r4, Myo10, Sobp, Zfp953, Cnksr2, Ttyh1, Ccnl1,
Zfp961, Psmd12, Diaph3, Tmem45a, Amz1, Gpatch1, Uso1, Metap1, Matn4, Nemf, AU040320, Cth, Slc38a2, Cep44, Slc29a2, Camk1d, Kat2b, Slc24a4, Bcas1, Decr2, Srsf9, Cep43, Tspan5, Ccdc47, Slc39a12,
Irak2, Ttc3, Camsap1, Ubr5, Cdkal1, Tfdp1, Ptpn11, Tcn2, Hsf1, Misp, Trmt44, Nr6a1, Pola2, Gltp, Zdhhc13, Zfp354b, Wbp2, Pdpr, Piwil1, P4ha2, Smco4, Snx20, Xpo7, Cnnm3, Ash1l,
Mrpl1, Hhip, Arhgap4, Ino80, Psmb10, Morc3, Tpx2, Ccdc191, Trip10, Sall3, BC048671, Pag1, Atp6v1b2, Rasgrf1, Setd5, Ppp2r3d, Cds1, Fam193b, Nfrkb, Mus81, Tecpr2, Zfp551, Dtd1, Akap6, Stam2,
Hsph1, Ulk4, Dennd1b, Klhl41, Kndc1, Brsk2, Calcoco2, Esr1, Paics, Aldh3b1, Cldn12, Atr, Ttc21a, Pgf, Ddx46, Gtf3c4, Pde2a, Phf10, Slc25a38, Megf11, Adam32, Klhl26, Kctd2, Efl1, Rabl6,
Afg3l2, Adamts2, Rab18, Uba52, Cldn10, Rab5c, Dnah12, Mterf2, Sec61b, Rras2, Zbtb46, Itpk1, Gsdmd, Il9r, Zfp346, Zfp42, Mphosph10, Plch1, Tsr3, Col11a2, Tbkbp1, Jag2, Ankmy2, Suv39h2, Med10,
Mthfd2l, N4bp1, Tgfbr3l, Sir2l1, Lair1, Abce1, Rrbp1, Snrnp27, Ephx2, Htr4, Mmp7, Nfia, Apbb1ip, Mcm3, Scaf8, Ric3, Rmnd5b, Anpep, Camkk2, Chpf2, Dpysl3, Maml3, Bricd5, Gsg1, Ap1m2,
Ift52, Slc11a1, Ptprr, Snx24, Ap1s3, Pbrm1, Cxcl15, Zcrb1, Mroh2b, Rps6kb1, Espl1, Hapln1, Ddx39a, Slc38a1, Rlig1, Map7d1, Suco, Taf1d, Slc37a3, Hspa4l, Tmem64, Pbx2, Pde10a, Man2b2, Tmem17,
Numb, Mpnd, Rnf141, Baz2a, Mansc1, Epb41l4b, Cdk16, Frmd8, Eny2, Trim2, Acaca, Csnk1g2, Cyth3, Cdh26, Fam193a, Tbl1x, Stard3, Hps4, Serinc1, Ywhae, Tmprss7, Rims4, Xrn2, Crtc2, Scyl3,
Rpl37, Rab1a, Trip4, Txndc12, Slc18b1, Gkn1, Unc119, Ccdc178, Ppa1, Loxl2, Traf3, Kitl, Nup42, Ccndbp1, Zc3h14, Arhgap31, Crnkl1, Prkd2, Ess2, Nipsnap2, Dhx38, Ralbp1, Spred1, Zfp641, Rhbdl3,
Dennd1a, Bche, Nrg4, Col11a1, Cbx4, Greb1l, Tpmt, Cdh6, Gsk3b, Cacna2d3, Dpp4, Ssb, Rdh8, Snx1, Syf2, Cfap206, Gclc, Lax1, Tada2a, Trp53i13, Coq4, Slc2a1, Shc1, Cpeb4, Rin3,
Btbd17, Zfp1, Cacng4, Lrrc71, Emp2, Ank3, Duox1, Dhx32, Zfp622, Rab3c, Cspg4, Galnt6, Ptrh2, Lmbr1, Snx6, Ccnt2, Entpd5, Ndufb11, Pgbd5, Morn3, Gtse1, Nab2, Tmem65, Spmip7, Plekhb1,
Tiam1, Zdhhc20, Lce1e, Zfp638, Grip1, Zfp558, Elf2, Sec11c, Btbd8, Slc19a1, Elmod1, Nek5, Ccdc102a, Togaram1, Slc71a2, Dcn, Abhd18, Tmem63a, Pycr2, Emc8, Wwc2, Jph1, Wdpcp, Tmco2, Pdcd2l,
Padi3, Nmd3, Chaf1a, Ube2q2, Mid1, Rab29, Lsm5, Med27, Clstn3, Tedc2, Cbx5, Ticrr, Atp5f1c, Rmnd1, Ptch1, Satb1, Ep400, Arid3b, Chaserr, Cyp11a1, Txndc9, Lyplal1, Otud7b, Eml2, Eif3d,
Igsf11, Zbtb38, Abi3bp, Mgme1, B3galnt1, Trim33, Ptpn4, Nup210, Mecp2, Snhg10, Rnf214, Dnaaf19, Il17rb, Id4, Foxo4, Ecd, 6030458C11Rik, Thoc3, Folh1, Gigyf1, Clstn1, Med30, Fbxl3, Dhfr, Gsap,
Gmeb1, Npas4, Zfp532, Nucb1, Plcxd2, Inpp5f, Pus7, Cpxm1, Rabgap1, Arid4b, Eml6, Slc27a4, Magoh, Relch, Ctnnb1, Rnps1, Brap, Tbpl1, Plekhg6, Igfbp7, Cactin, Mlec, Pitpnm1, Nf2, Uckl1,
Tspoap1, Pde9a, Igf2os, Sec31b, Slc13a2, Wac, Pde4b, Ezr, Mcrip1, F8, Klhl12, Midn, Map2k3, Spata20, Cul3, Crlf3, Obi1, Gadl1, Rrm1, Anxa6, Acp3, Hus1, Glyr1, Furin, Add2,
Ccnt1, Gtf2i, Leng8, Maff, Fmnl1, Atp5mj, Zfp27, Bub1b, Arap2, Rnf185, Tinagl1, Spcs3, Kat8, Asb4, Nmu, Fubp1, Rhoa, Trp63, Dph7, Tfe3, Dtwd1, Epb41, Cdh17, Gxylt1, Iqce,
Nol11, Lvrn, Polr3g, Magi3, Cpsf2, Ufl1, Pard3b, Anapc5, Ido1, Dtwd2, Cox7b, Lims1, Ddx23, Mrps27, Klhl4, Stra8, Pkn3, Abca9, Zfp267, Mia3, Wdr76, Tsacc, Rbis, Mettl2, Vsnl1,
Abl2, Drc4, Myof, Papss2, Tbl1xr1, Tead4, Nol12, Nars2, Uchl5, Plscr2, Trpv5, Pum1, Lins1, Rfx5, Ncoa4, Snap91, Bik, Sft2d2, Vash2, Ggps1, Cd164, Edem1, Baz1b, Cds2, Npc2,
Ccna2, Lpcat2, Pde5a, Zmym2, Arhgap29, Rdm1, Zfx, Kdm2a, Slit1, Cpxm2, Tm9sf3, Aida, Cct7, Plekha7, Nfe2l1, Col26a1, Npepps, Slc2a3, Tsc1, Atg5, E2f1, Mapk8ip1, Smarcc2, Psma1, Gkap1,
Zfp239, Prkcz, Cryzl1, Mcrip2, Taf5, Bicra, Fam13c, Rfxap, Klhl20, Nrp2, Gga3, Clptm1, Tfip11, Cdh11, Slc25a39, Ankrd53, Miox, Bub3, Atg12, Kif4, Rnf181, Lamtor3, Ap3s1, Arap3, Gpn3,
Fam76b, Pkp1, Dennd4b, Sts, Zscan30, Pspc1, Art2b, Tbc1d1, Magec2, Fga, Smyd2, Ogdh, Qprt, Lgals2, Mad2l2, Tmem98, Dlc1, Gnpda1, Krt18, C87436, Arhgef4, M1ap, Far2, Ccdc17, Adap1,
Gmeb2, Snn, Khsrp, Tnip3, Dhx40, Iffo1, Gemin5, Ric8b, Smyd3, Tmc5, Ykt6, Numbl, Kmt5b, Prom1, Fbn2, Magohb, Fmn1, Sorcs2, Evi5l, Dact3, Dnai7, Tbck, Dtx4, Esco2, Smug1,
Itga8, Agbl4, Chd1, Evi5, Tmco5a, Cyth1, Enpp3, Ino80c, Cdca2, Apba1, 2610028H24Rik, Mfap2, Faim, Mtrex, St7, Aldh8a1, Brat1, Rab10, Csf1, Cbarp, Pgm2, Cbfa2t3, Pou2af1, Ssbp3, Qki,
Slc25a32, Odr4, Casz1, Pcsk4, Sh3glb2, Ube2i, Hmox2, Vtcn1, Tmx4, Acsm2, Gpr137c, Smcr8, Atad2, Pgm2l1, Sftpd, Sltm, Actn1, Vwde, Ermp1, Casc3, Casp2, Tmc2, Pik3r6, Fhdc1, Zfp738,
Cytip, 1700031M16Rik, Cpeb1, Terf1, Pdcd11, Megf6, Arhgap42, Ociad2, Pyroxd2, Cradd, Snx5, Etv5, Ncam1, Gabbr1, Zfpm1, Ptpn12, Urb1, Ptar1, Ssbp1, Siglec1, Asl, Myom2, Prpf4b, Tfcp2, Haus6,
Rhoc, Pank4, Zfp37, Ifi44, Sema3d, Tbce, Immp1l, Ankrd55, Map4k4, Ubn2, Dagla, Acad8, Zc3h7b, Larp7, Cmss1, Cd200r1, Ldlrad1, Sdad1, Cyp27a1, Arl5a, Hlcs, Paip1, Bicdl2, Pidd1, Nsl1,
Pi4ka, Trpa1, Dcaf15, Slc15a4, Mrpl21, Tnni1, Dock4, Surf4, Msra, Erap1, Kcnn3, Fchsd2, Nid1, Pdlim2, Rpl22, Ndufb7, Lilrb4b, Cfap65, Kcna2, Anxa4, Kcnh2, Naaladl2, Nup93, Ccz1, Otx2os1,
Phf14, Sypl1, Catsperb, 2210016L21Rik, Nufip1, Fgfr2, Mettl27, Mettl17, Nhej1, Pitpnb, Mipol1, Abhd16a, Asb9, Samd3, Dpcd, Rpl41, Ntpcr, Vps35l, Gpatch2, Fam174b, Pcdh11x, Yju2, Arl13b, Usp43, Rpl13,
Etv1, Cracd, Atp5mc3, S100a8, Pip5k1a, Mtln, Pex7, Hibch, Ube3c, Opn5, Ublcp1, Snrnp200, Carf, Plekhg4, Larp4b, Ascc2, Pcm1, Nle1, Pik3r5, Zfp846, Vezt, B4galnt3, Tbc1d4, Msl3, Fat1,
Dcp1b, Fxr1, Strn4, Zfpl1, U2af1, Rpsa, Scyl2, Cyp46a1, Pde4a, Tpsg1, Gpr108, Cfap53, Dnah10, Fmo1, Katnbl1, Hsd17b7, Synj2, Miga1, Fancb, Atxn7l1, Ushbp1, Acot7, Rab21, Dip2a, Mst1,
Abca1, Rpia, Slc36a4, Il6ra, Runx1t1, Hykk, Sec14l1, Sin3b, Gm128, Enpp2, Tnnt1, Nsmaf, Nap1l4, Lig1, Sgo2a, Rrp8, Cfap43, Foxj3, Cd3d, Oaz2, Npc1l1, Cnksr1, Rwdd2b, Cep95, Tollip,
Apbb3, Nfyc, Mtus1, Trpm2, Mfn1, Tnks2, Adcy3, Spidr, Ddx3x, Dusp16, Tial1, Dennd1c, Cep85, Ark2n, Tex30, Casp4, Mpzl3, Nme7, Galnt14, Kif6, Tut7, Tmem134, Ltbp3, Sack1f, Cbx2,
Lsr, Klhl6, Entr1, Ctdspl, Cnbd2, Tmprss3, Myo5a, Lypd1, Snx2, Meioc, Shb, Limk2, Arhgap21, 1700018B08Rik, Alkbh7, Ttc7, Rngtt, Slc4a8, Muc21, Cmtm8, Ralgapa1, Klf5, Ndufs6, Ccdc174, Rgs14,
Rcc2, Nudt19, Fam171a1, Rho, Lims2, Nhs, Mapda, Mfap1a, Tex14, Mapk1ip1l, Pemt, Tmem163, Pdia2, Slk, Itgb8, Hdac4, Wwp2, Phf20l1, Dhrs3, Calu, Ms4a6c, Lgals9, Riok3, Tafa2, Slco2b1,
Psmd8, Brip1, Fam221a, Cenpp, Mcm8, Fgd6, Tmem230, Crocc, Polr3e, Rock1, Rgl1, Acly, Nudt18, Tzmp1, Aftph, Phldb1, Slc25a25, Rad51, Spata6l, Rexo4, Gpr162, Trmt61a, Pcgf2, Cobl, Csgalnact2,
S100pbp, Apcdd1, Ncam2, Msrb3, Scn3a, A530016L24Rik, Gigyf2, Dzip1l, Nalcn, Ermap, Ppp1r9a, Fam217a, Fchsd1, Thumpd2, Pnck, Aatk, Fto, Taf2, Rnf220, Xpnpep2, Dlg2, Hnrnpa2b1, Prpf6, Arhgef12, Ctcfl,
Micall1, Slc43a2, Aplnr, Fbrs, Nipal4, Ndufs1, Tulp4, Tent5c, Fancl, Cachd1, Mapkap1, Lmf2, Metap1d, Cenpt, Tcf24, Eif3i, Miga2, Asmt, Cntfr, Sytl1, Zfp644, Abcb1a, Septin6, Zswim4, Slc24a3,
Snrnp70, Pcsk5, Dap3, Itpkc, Krabd3, Abcc1, Ece1, Psip1, Mthfsd, Sec22a, Asic2, Lamtor5, Hmgn1, Mrpl22, Neil2, Thsd4, Smyd4, Ednra, Setbp1, Cep131, Ctbp1, Bank1, Rab30, Sdha, Rnh1,
Eef1d, Scyl1, Itsn2, Psmb7, Acvr1c, Trim16, Dmkn, Rmdn1, Meikin, Trim17, Pomp, Rbbp4, Plce1, Rcbtb1, Slc25a40, Ckap4, Glb1l2, Spata22, Haus1, Slc4a2, Col6a5, Gba1, Aipl1, Slc43a3, Fhl3,
Cryz, Dgka, Brd9, Terb2, Dhrsx, Pdcd1, Fgr, Morn2, Hipk2, Tspan2, Stambpl1, Ppp2r2a, Sephs1, Erich6, Tsr1, Fap, Agap1, Klf15, Nhsl1, Mthfd1, Mphosph9, Slc12a3, Setd7, Smad3, Epha5,
Grm1, Zfyve21, Zfp180, Poln, Gatm, Kri1, Ipo5, C1qtnf9, Ddr1, Serpini2, Msn, Sqstm1, Ints2, Syt13, Rwdd1, Adcy2, Reln, Slamf8, Rhbdf1, Dnm3, Lamp5, Mrps17, Robo3, Acot13, Bcl10,
Stau2, Elovl3, Ddx59, Slc34a2, Gtpbp2, Psca, Psmd13, Tmem86a, Glra3, Lrrcc1, Kidins220, Nlgn2, Wdr24, Retsat, Rorb, Tmem273, Cdk11b, Echdc3, Mroh1, Aox1, Fbxo25, Ddx50, Pkp3, Mrpl17, Fam120a,
Mcm7, Abat, Sbno2, Hivep1, Trpm3, Tatdn2, Abca5, Setd4, Abca2, Mei1, Slc7a6, Zfp831, Qsox2, Gna14, Tspan32, Gfpt1, Arhgap27, Pam, Ptpn7, Negr1, 2510009E07Rik, Avl9, Enox2, Susd2, Slc9a7,
Nherf1, Optn, Dbnl, Cgnl1, Pikfyve, Jazf1, Arid1a, Rbx1, Hycc1, Atg101, Gpsm1, Cdh12, Caps2, Pcnp, Hspa4, Trnp1, Kif7, Prr13, Nkx2-5, Garin5b, Wscd1, Qser1, Ubap2, Fra10ac1, Calml4,
Lima1, Tnnt2, Fcer1g, Atp11a, Efhd1, Usp53, Gramd4, Gal3st4, Adgrg2, Dock9, Btbd9, Me2, Ctsw, Ankrd54, Wdr12, Iqub, Ppp1r36, Pih1d1, Cblb, Cep104, Mamstr, Pwp1, Tenm1, Ptgfrn, Rap1gap2,
Dazap1, Gnal, Mical2, Slc39a11, Lrrc15, Mindy1, Mamdc2, Mypn, Tnip2, Ralgds, Myh13, Cwf19l1, Acadl, Tcp11l2, Itm2a, Sema4b, Pls1, AI837181, Ccbe1, 1110059E24Rik, Dner, Parp4, Gmfg, Rpl7, Rph3a,
Itgal, Rgs3, Adamts12, Ilkap, Tnrc18, Fam98b, Mtmr1, Prickle4, Meak7, Capn12, Ank1, Golm1, Zfp366, Arhgef18, Dync1li1, Akr1e1, Trpv3, Kat6a, Rnf123, Hadha, Adrm1, Ranbp17, Traf3ip2os1, Lrrc4c, Arhgef7,
Ccn1, Polr1e, Ctdp1, Rmp64, Ints10, Plekhh2, Ubac1, Tgif1, Pdzd8, Cebpz, Robo2, Zhx2, Fcer2a, Ptprb, Prss36, Eftud2, Rbm41, Dnah6, Def8, Slpi, Sgf29, Zc3h15, Cdkl5, Igsf1, Atxn7,
Smim8, Apba2, Pgam5, Hmga2, Prkdc, Pip5k1b, Fli1, Rapgef2, Mis18bp1, Rap1gap, Acsl5, L3mbtl1, Gask1a, Nwd1, Gpank1, Gpc1, Myh3, Pgd, Dlgap2, Sh2d3c, Zfp784, Hmcn1, Ctcf, Cox7a1, Tmem255b,
Cep192, Cdc123, Rfxank, Diaph2, Zfp385b, Cntln, Pla2g4d, Limd2, Zdhhc21, Vps54, Peli2, Vps41, Cthrc1, Aff4, Ero1b, Eif3m, Pvr, Pak2, Prr7, Ttbk1, Zfp322a, Pcnx1, Ptgds, Wt1, Pde1c,
Cd99l2, Lig3, Pgap2, Cwc22, N4bp2, Rbm4b, Kbtbd11, Nkiras2, Zfp653, Itgb2, Rbm24, Gstm4, Rfc1, Mcm9, Fgf2, Myo7a, Srsf6, Podn, Ccdc33, Kmt2c, Cenpc1, Srfbp1, Wbp2nl, Magea3, Rps16,
Cd82, Orai2, Prkacb, Golt1b, Ms4a4a, Fnip1, Pdzd4, Tada2b, Ccl8, Gnb3, Atg7, Serpinb7, Gusb, Nudt16l1, Dera, Morn1, Hip1r, Vwa3a, Calcoco1, Ewsr1, Cnst, H2-Ab1, Brd1, Slc25a24, Abhd4,
Ikbkb, D430041D05Rik, Ccdc122, Vstm4, Fbxo9, Nacc2, Lmntd2, Cx3cl1, Ppp1cc, Slmap, Cnot6, Pals2, Prtg, Naa25, Tmem45b, Adamtsl1, Mlkl, Krt7, Mob2, Helb, Ptprm, Rhno1, Mdm2, Coro1c, Stx4a,
EU599041, Abraxas2, Tmem131, Cdk10, Grid2, Tktl1, Plpbp, Zscan21, Ccdc73, Man1c1, Grik4, Nox1, Hdgfl2, Atp2b3, Mcc, Tcf7l2, Fcgrt, Asic5, Plcxd3, Col27a1, Kdm3b, Ccdc85a, Rnf20, Fcgbp, Sp140,
Sorbs2, Lratd1, Il12rb2, Fam53c, Dvl1, Lin52, Erbb3, Gnaq, Fbxl7, Dpysl2, Vps8, Flot1, Ddx52, Meg3, Saal1, Zup1, Dusp7, Iffo2, Rtn4, Tmem11, Aff2, Ngly1, Capn11, Abcd1, Suclg1,
Stk40, Klhl25, Gbp9, Tspan17, Rnf135, Snrk, Pank1, Fgd2, Lrp1, Slc41a1, Col15a1, Hk2, Prdx4, Rad54l, Mettl5, Garem1, Zfp335, Hscb, Cops5, Phldb2, Slco3a1, Hsf2bp, Rab11fip2, Hrh2, Kdm5b,
Rhbdd2, Tmem50b, Pcyt1a, Sorcs1, Cpne9, Odf2, Asap1, Fam20a, Ss18, Armc5, Spmip3, Ppp1r12b, Spag5, Mre11a, Tln2, Mlh3, Samm50, Slc20a2, Pdlim5, Erbin, Fyb2, Tdrd3, Setx, Svil, Angpt1,
Atxn2l, Selenov, Eif6, Cyp39a1, Tdp2, Rpf1, Rbsn, Slc25a1, Crls1, Tubg1, Prodh2, Ppp4r3a, Phka1, Phrf1, Trak1, Cchcr1, Pik3r2, Ago4, Dock11, Lats2, Rhpn2, Slc36a1, Mcts1, Tbl3, Psmg1,
Kcnh7, Tmod2, Pradc1, Polm, Gabre, Muc6, Zcchc24, Taf1c, Ppip5k2, Ints8, Polr2b, Sgsm1, Lin7b, St8sia2, Kcmf1, Ammecr1l, Bsg, Mtf2, Nelfa, Sympk, Csnk1g1, Cdk13, Asb1, Aif1, Vps35,
Pou6f2, Polr3a, Agpat5, Ppa2, Hacd2, Anapc2, Mboat2, Ddc, Pfdn1, Gfra1, Cdc37l1, Irs2, Carm1, Katnip, Col28a1, Alg5, Abtb2, Stmn1, Mlxipl, Ctnnbl1, Kdm3a, Mgat4b, Itm2c, Tgoln1, Slc35b1,
Ppp6r1, Gsdmc, Ddx27, Mgmt, Tbc1d2, Naalad2, Itih4, Npr1, Kalrn, Ppil2, Slc28a1, Apbb1, Agmo, Cutc, Gsto2, Fmnl3, Acadvl, Arl14ep, Fut8, Ano2, Shtn1, Pfkfb3, Pou5f1, Otoa, Vdac2,
Ncs1, Apoc1, Klhdc4, Nop9, Erc2, 1700025G04Rik, 9430015G10Rik, Cops3, Lgals3bp, Zranb1, Cdh16, Alpk1, Faxdc2, Txn1, Rrm2, Dusp1, Usp36, Grid1, Il18bp, Tmtc3, Eda, N4bp2l2, Ccdc186, Srebf2, Sox13,
Racgap1, Zbtb47, Acvr1b, Mdc1, Robo4, Hephl1, Slc25a30, Zfp296, Trpc4, Trim15, Ube2d1, Abcb4, Zbtb10, Zbtb7c, Daam1, Rasa3, Slc16a3, Rangap1, Rnasel, Cfap221, Marchf1, Psap, Zbtb41, Kif24, Trpc7,
Mapk10, Olfm1, Rit2, Phlpp1, Grin3a, Cacna1d, Slc12a4, Irx3, Acy3, Rasgrp1, Slc39a10, Phactr4, Smg5, Capn15, Lrrc74b, Llgl2, Spc25, Inip, Rnd3, Rmnd5a, Cep128, Fam234b, Ptpn6, Otub1, Ppp1r35,
Cnot3, Anks1b, Xpot, Sim2, Pigg, Nrf1, Scml4, Slc25a21, Casp12, Elob, Knstrn, Tcf7l1, Cspp1, Lama3, Rnf38, Tmem167b, Tep1, Zscan5b, Tmem41a, Polr1c, Prmt2ip, Mdfi, Tm7sf2, Dnajc13, Tmem176b,
Ghrh, Cfap251, Stk38l, Fhad1, Slc15a2, Atn1, Sox30, Fbp1, Mrps6, Cdkl2, 4930453N24Rik, Plekha2, Myh14, Rabep2, Ass1, Sec23a, Dctn6, Fcrl6, Id2, Tent2, Gak, Bcar3, Dcaf11, Cdhr5, Rnf40,
Chst5, Uxt, Gpr158, Slc48a1, Gar1, Dnajb14, Ap2a1, Stx2, Phlpp2, Snx9, Myo15a, Unc5c, Hdac6, Zfp687, Krt84, Axin1, Exosc8, Alox5, Isoc2a, Mrgprx2, Tsnaxip1, Samd4b, Dhrs7, Zdhhc7, Cdk14,
Nckap1, Pja2, Gnptab, Spata2l, Dennd6b, Galnt5, Canx, Usp1, Csmd2, Adam19, Zic1, Itpripl2, Uba6, Atp6v0e, Kat2a, Ift38, Nr2f6, Hecw1, Lsm14b, Wapl, Ndufs4, Cd6, Dkk3, Adarb1, Ogfod3,
Clmp, Nsun7, Bicral, Slc13a4, Zmat2, Tmem192, Zc2hc1b, Sirt6, Gpnmb, Itch, Gpbp1l1, Ubxn2b, Hsp90aa1, Jmjd1c, Nsrp1, Lgals4, Xrcc5, Spire1, Prelid3a, Pax9, Btbd19, Tgds, Focad, Cd2ap, Prkg2,
Gabrb2, Slc12a1, Napg, Med19, Tmed6, Med14, Gemin2, Syt1, Armc9, Rpl30, Thoc5, Bend7, C330018D20Rik, Apool, Cox5b, Mpp1, Dcaf13, Ccdc12, Hectd4, Eif3j1, Rnf4, Ppp2r1a, Eea1, Sec24c, Jmjd6,
Hltf, Gp2, Cdkl3, Magi1, Tuft1, Aldh4a1, Dennd4a, Rxylt1, Zfp438, Aldh1a1, Zfp467, Rpn2, Oxsr1, Lrch1, Pi4k2b, Cdk7, Ttll10, Srrm4, Lsm14a, Prkx, Mcm5, Mogat1, Myo1g, Fam114a1, Nosip,
Mybl2, Ptk2, Birc6, Aoc2, Gen1, Dnm1l, Nkx6-3, Cog4, Ate1, Ltbp2, Cd86, Ppargc1a, Cwc15, Smu1, Galnt17, Necab2, Daam2, Hrg, Wdr48, Zfp280d, Pxdn, Slc25a14, Tubd1, Ncf4, Wipf1,
Pkn2, Sell, Smim15, Nasp, Col16a1, Gemin8, Clec4e, Vps39, Ppm1f, Tnpo3, Tchp, Slc5a10, Il1rn, Dyrk1a, Rnf126, Trap1, Emcn, Nav2, Mrpl49, Dhx30, Srcin1, Pafah1b3, Amot, Myocd, Wdr13,
Scube3, Kyat3, Mtif2, Pter, Ndufc1, Mprip, Gnb1l, Satb2, Camk2b, Pdia5, Mroh8, Dipk2a, Ppie, Ilf2, Ddx6, Scaf4, Tmprss15, Mfsd12, Ddx19b, Cntn6, Slc25a33, Grik2, Smad4, Edil3, Gpi1,
Ddah1, Ppp4r3b, Pmfbp1, Sdk2, Slc4a10, Mgrn1, Kiz, Psmc1, Pecr, Tbc1d8b, Ttc19, Ndufa8, Zwilch, Tnfsf8, Sctr, Haus8, Sh3gl1, Cmya5, Ak9, Rln1, Ttc12, Tnc, Slc38a12, Kmt2e, Larp4,
Hells, Suz12, Med16, Katnal2, Mrps26, Tekt5, Mbnl1, Rps27l, Sbf2, Cars1, Tnfrsf23, Cmtm7, Pth2r, Vrk3, Serpinb6a, Mlst8, Thsd1, Cpsf4l, Trf, Rsu1, Nlrp3, Zfp11, Spry3, Mr1, Polr1a
